Organism: Kalanchoe laxiflora
Source: KlaxifloraCyc enzyme list, placed on PMN pathways by enzyme name (computationally predicted pathway/genome database)

Steps:
1. aldehydo-D-ribose 5-phosphate + D-glyceraldehyde 3-phosphate + L-glutamine => H+ + pyridoxal 5'-phosphate + L-glutamate + phosphate + 3 H2O (EC 4.3.3.6)
   enzyme: pyridoxal 5'-phosphate synthase, encoded by Kalax.0049s0141, Kalax.0115s0048, Kalax.0258s0079, Kalax.0136s0075, Kalax.1698s0004, Kalax.0371s0020, Kalax.0408s0010, Kalax.0493s0048, Kalax.1051s0001

Genes (9): Kalax.0049s0141, Kalax.0115s0048, Kalax.0258s0079, Kalax.0136s0075, Kalax.1698s0004, Kalax.0371s0020, Kalax.0408s0010, Kalax.0493s0048, Kalax.1051s0001

This is the pathway pyridoxal 5'-phosphate biosynthesis II

Identifier: PWY-6466
Synonyms: vitamin B6 biosynthesis
Pathway class: Vitamin B6 Biosynthesis
Linked pathways: pyridoxal 5'-phosphate -> 4-amino-2-methyl-5-diphosphomethylpyrimidine biosynthesis II; D-glyceraldehyde 3-phosphate -> Glycolysis; D-ribose 5-phosphate -> pentose phosphate pathway (non-oxidative branch); L-glutamine -> L-glutamine biosynthesis I
Evidence in the reference record: experimental
References: PMID 20919991, 15771487, 16157873, 19523954, 14764090, 12271461, 12649274, 9791124

Summary (from the reference record of this pathway):
Pyridoxal-5'-phosphate (PLP, vitamin B6) is an essential cofactor in all living systems [PMID 7748903]. It plays an important role in amino acid and carbohydrate metabolism and has also been implicated in singlet oxygen resistance [PMID 11701851]. Some anaerobic bacteria, such as E. coli, synthsize pyridoxal 5'-phosphate from D-erythrose-4-phosphate and 1-deoxy-D-xylulose 5-phosphate in a multistep pathway, as described in pyridoxal 5'-phosphate biosynthesis I in MetaCyc. However, most bacteria, as well as archaebacteria, fungi, and plants synthesize PLP in a single complex reaction, as described in here. The reaction is catalyzed by the pyridoxal 5'-phosphate synthase complex, a dimeric complex that includes two different subunits [PMID 16030023]. The glutamine hydrolase subunit (encoded by pdxT) catalyzes the hydrolysis of L-glutamine, producing L-glutamate and ammonia [PMID 14585832]. The ammonia is not released from the enzyme - instead, it is channeled to the active site of the synthase subunit (pdxS) by a 100Å tunnel. The synthase subunit (Pdx1, pdxS) condenses the ammonium with D-ribose-5-phosphate and D-glyceraldehyde-3-phosphate in a complex series of reactions and produces pyridoxal 5'-phosphate [PMID 18271580]. The purified proteins have been used in vitro in a reconstituted system [PMID 15771487], and a detailed model for the enzyme's mechanism has been suggested [PMID 17189272, 18271580, 18260082, 18516049].
